One subsystem of AGORA2 Lactobacillus fermentum 28 3 CHN, a genome-scale metabolic model of Lactobacillus fermentum 28 3 CHN, version 2.01: 4 reactions and 6 genes.
Reactions are grouped by the subsystem they have in other AGORA2 strains.

1. Aminobutyraldehyde Dehydrogenase, EC 1.2.1.-, 1.2.1.19, 1.2.1.3
   4-Aminobutanal + H2O + NAD+ → 4-Aminobutanoate + 2 H+ + NADH  (cytoplasm)
   Genes: FA028_RS06850 [WP_003683228.1] or HMPREF0513_RS00810

2. beta-Alanyl-CoA cmmonia-lyase
   beta-Alanyl-CoA ⇌ H+ + Ammonium + acryloyl-CoA(4-)  (cytoplasm)
   Genes: HMPREF0513_RS03320 or WP_004562848.1

3. beta-Alanyl-N(pai)-methyl-L-histidine hydrolase
   Anserine + H2O ⇌ 3-Methylhistidine + beta-alanine  (cytoplasm)
   Genes: HMPREF0513_RS07275

4. N-(D-1-carboxyethyl)-beta-alanine:NAD+ oxidoreductase(beta-alanine-forming)
   beta-Alanopine + H2O + NAD+ ⇌ beta-alanine + H+ + NADH + Pyruvate  (cytoplasm)
   Genes: HMPREF0513_RS00670

Genes: FA028_RS06850, HMPREF0513_RS00810, HMPREF0513_RS03320, WP_004562848.1, HMPREF0513_RS07275, HMPREF0513_RS00670

Subsystem: Beta-alanine metabolism